# Alzheimer disease - Trichosurus vulpecula (common brushtail)
KEGG pathway tvp05010
Organism: Trichosurus vulpecula (common brushtail) (Eukaryotes > Animals > Mammals > other Metatheria)
The steps and any description are KEGG's general ones. This genome's genes are matched to them by orthology.
Class: Human Diseases > Neurodegenerative disease

Alzheimer disease (AD) is a chronic disorder that slowly destroys neurons and causes serious cognitive disability. AD is associated with senile plaques and neurofibrillary tangles (NFTs). Amyloid-beta (Abeta), a major component of senile plaques, has various pathological effects on cell and organelle function. To date genetic studies have revealed four genes that may be linked to autosomal dominant or familial early onset AD (FAD). These four genes include: amyloid precursor protein (APP), presenilin 1 (PS1), presenilin 2 (PS2) and apolipoprotein E (ApoE). All mutations associated with APP and PS proteins can lead to an increase in the production of Abeta peptides, specfically the more amyloidogenic form, Abeta42. It was proposed that Abeta form Ca2+ permeable pores and bind to and modulate multiple synaptic proteins, including NMDAR, mGluR5 and VGCC, leading to the overfilling of neurons with calcium ions. Consequently, cellular Ca2+ disruptions will lead to neuronal apoptosis, autophagy deficits, mitochondrial abnormality, defective neurotransmission, impaired synaptic plasticity and neurodegeneration in AD. FAD-linked PS1 mutation downregulates the unfolded protein response and leads to vulnerability to ER stress.

Interactions and regulation (reference wiring, genes placed by orthology)
  APP binds NAE1 and APBB1.
  APP inhibits 118842924 [GAPDH] group (118842924 [GAPDH], 118852229 [GAPDH], 118853483 [GAPDH], 118854086 [GAPDH]).
  MAPT inhibits ND1 group (ND1, ND2, ND3, ND4, ND4L, ND5, ND6, NDUFV1, NDUFV2, NDUFV3, NDUFA2, COXFA4L2, COXFA4, NDUFA5, NDUFA6, NDUFA8, NDUFA9, NDUFA10, NDUFAB1, NDUFA11, NDUFA12, NDUFA13, NDUFB3, NDUFB4, NDUFB6, NDUFB8, NDUFB9, NDUFB10, NDUFB11, NDUFS1, NDUFS2, NDUFS3, NDUFS4, NDUFS5, NDUFS7, NDUFS8, NDUFC1, 118857234 [NDUFV2], 118850093 [NDUFA2], 118837312 [NDUFA4], 118853602 [NDUFA5], 118830234 [NDUFA6], 118856376 [NDUFA7], 118846359 [NDUFB1], 118838773 [NDUFB5], 118831775 [NDUFB8], 118847342 [NDUFB11]).
  Manganese(2+) inhibits SDHA group (SDHA, SDHB, SDHC, SDHD).
  RTN3/RTN4 inhibits BACE1/BACE2.
  Hg inhibits MME.
  The complex of APOE/118849589 [APOE] + LPL activates LRP1.
  Amyloid beta protein 40/Amyloid beta protein 42 inhibits COX3 group (COX3, COX1, 118853668 [COX4], 118827856 [COX6C], 118857788 [COX7A], 118839086 [COX7C]) and HSD17B10.
  APAF1 activates CASP9.
  CASP9 activates CASP3/118853360 [CASP3].
  Amyloid beta protein 40/Amyloid beta protein 42 activates FAS/TNFRSF1A, CHRM1 group (CHRM1, CHRM3, CHRM5, GRM5), AGER, GRIN1 group (GRIN1, GRIN2A, GRIN2B, GRIN2C, GRIN2D), CACNA1C/CACNA1D/CACNA1S and 118828734 [CHRNA7].
  Amyloid beta protein 40/Amyloid beta protein 42 indirectly activates DKK1/DKK4/DKK2.
  CHRM1 group activates GNAQ.
  GNAQ activates PLCB2 group (PLCB2, PLCB1, PLCB4, PLCB3).
  PLCB2 group activates D-myo-Inositol 1,4,5-trisphosphate.
  D-myo-Inositol 1,4,5-trisphosphate activates ITPR1/ITPR2/ITPR3.
  FAS/TNFRSF1A activates FADD.
  FADD activates CASP8.
  CASP8 activates BID and CASP3/118853360 [CASP3].
  DKK1/DKK4/DKK2 inhibits WNT1 group (WNT1, WNT2, WNT2B, WNT4, WNT5A, WNT5B, WNT6, WNT7A, WNT7B, WNT9A, WNT9B, WNT10A, WNT10B, WNT11, WNT16).
  WNT1 group activates the complex of LRP6/LRP5 + FZD7 group (FZD7, FZD1, FZD2, FZD3, FZD4, FZD5, FZD8, FZD6, FZD10, FZD9).
  The complex of LRP6/LRP5 + FZD7 group activates DVL1/DVL3/DVL2.
  DVL1/DVL3/DVL2 inhibits GSK3B.
  GSK3B activates MAPT by phosphorylation.
  GSK3B inhibits CTNNB1 by phosphorylation.
  MAPT inhibits 118846214 [TUBA] group (118846214 [TUBA], 118846251 [TUBA], 118848428 [TUBA], 118852010 [TUBA]) and TUBB2B group (TUBB2B, TUBB4B, TUBB3, TUBB1, TUBB6, TUBB4A, TUBB, 118829841 [TUBB], 118837789 [TUBB], 118850031 [TUBB], 118853228 [TUBB]).
  AGER activates NOX1/CYBB/NOX4 and HRAS group (HRAS, NRAS, 118851647 [HRAS], 118830561 [KRAS], 118833361 [KRAS]).
  HRAS group activates ARAF/BRAF/RAF1.
  ARAF/BRAF/RAF1 activates MAP2K1/MAP2K2 by phosphorylation.
  MAP2K1/MAP2K2 activates MAPK3/MAPK1 by phosphorylation.
  NOX1/CYBB/NOX4 activates Superoxide.
  Superoxide activates RELA/NFKB1.
  RELA/NFKB1 induces expression of NOS2, PTGS2, TNF, IL6, IL1A/IL1B and CSF1.
  Calcium cation activates PPP3CB group (PPP3CB, PPP3CC, PPP3CA, PPP3R1), NOS1, CAPN1/CAPN2 and CALM1 group (CALM1, CALML4, CALML6, CALM3, CALM2, 118831351 [CALM], 118834006 [CALM], 118840414 [CALM], 118843074 [CALM], 118850235 [CALM], 118850478 [CALM]).
  Calcium cation indirectly activates MAPK3/MAPK1.
  MAPK3/MAPK1 activates CASP3/118853360 [CASP3].
  CALM1 group activates PPP3CB group.
  PPP3CB group activates BAD by dephosphorylation.
  PPP3CB group activates GSK3B.
  GSK3B activates ARAF/BRAF/RAF1 and MAP2K1/MAP2K2 by phosphorylation.
  NOS1 activates Nitric oxide.
  CAPN1/CAPN2 activates CDK5R1.
  PSEN1/PSEN2 activates RYR3 and ITPR1/ITPR2/ITPR3.
  PSEN1/PSEN2 inhibits EIF2AK3 and ERN1.
  PSEN1/PSEN2 indirectly inhibits ATF6.
  EIF2AK3 activates EIF2S1.
  EIF2S1 activates ATF4.
  ATF4 induces expression of DDIT3.
  ERN1 activates XBP1.
  ERN1 binds TRAF2.
  TRAF2 activates MAP3K5.
  MAP3K5 activates MAP2K7 by phosphorylation.
  MAP2K7 activates MAPK8/MAPK9/MAPK10 by phosphorylation.
  ATF6 induces expression of XBP1 and DDIT3.
  Amyloid beta protein 40/Amyloid beta protein 42 inhibits the complex of PSMA6 group (PSMA6, PSMA2, PSMA4, PSMA8, PSMA7, PSMA5, PSMA1, PSMA3, PSMB7, PSMB3, PSMB4, 118853664 [PSMA1], 118836932 [PSMB7], 118830963 [PSMB3], 118828009 [PSMB5], 118845852 [PSMB4]) + PSMC2 group (PSMC2, PSMC1, PSMC4, PSMC6, PSMC3, PSMC5, PSMD2, PSMD1, PSMD3, PSMD9, PSMD12, PSMD11, PSMD6, PSMD7, PSMD13, PSMD14, PSMD8, ADRM1, SEM1, 118837977 [PSMC6], 118852076 [PSMD4], 118833449 [PSMD14], 118843341 [PSMD8]).
  Zinc cation activates GSK3B.
  Amyloid beta protein 40/Amyloid beta protein 42 activates MAP3K5.
  Fe2+ activates CDK5.
  CDK5 activates GSK3B.
  CDK5 activates MAPT by phosphorylation.
  CDK5R1 activates MAPT by phosphorylation.
  CASP3/118853360 [CASP3] activates MAPT.
  CASP7 activates MAPT.
  PSEN1 activates GSK3B.
  GSK3B inhibits KIF5C group (KIF5C, KIF5B, KIF5A, KLC3, KLC1, KLC2, KLC4) by phosphorylation.
  [Protein]-N(epsilon)-(carboxymethyl)lysine/[Protein]-N(epsilon)-(carboxyethyl)lysine/[Protein]-pyrraline activates AGER.
  AMBRA1 activates BECN1 by phosphorylation.
  TNF activates TNFRSF1A.
  INS activates INSR.
  INSR activates IRS1/IRS4/IRS2 by phosphorylation.
  IRS1/IRS4/IRS2 activates PIK3CD group (PIK3CD, PIK3CB, PIK3CA, PIK3R2, PIK3R1, 118848204 [PIK3R1_2_3]).
  PIK3CD group activates Phosphatidylinositol-3,4,5-trisphosphate.
  Phosphatidylinositol-3,4,5-trisphosphate activates AKT2/AKT1/AKT3.
  EIF2AK2 inhibits IRS1/IRS4/IRS2 by phosphorylation.
  MAPK8/MAPK9/MAPK10 inhibits IRS1/IRS4/IRS2 by phosphorylation.
  CHUK/IKBKB/IKBKG inhibits IRS1/IRS4/IRS2 by phosphorylation.
  MTOR inhibits the complex of ULK1/ULK2/118833034 [ULK2] + ATG13/118828019 [ATG13] + RB1CC1 + ATG101 by phosphorylation.
  The complex of BECN1 + PIK3R4 + PIK3C3 + ATG14 + NRBF2/118844429 [NRBF2] activates 1-Phosphatidyl-1D-myo-inositol 3-phosphate.
  1-Phosphatidyl-1D-myo-inositol 3-phosphate activates WIPI2/WIPI1.
  ATG2B/ATG2A binds WIPI2/WIPI1.

Genes
  118842924: glyceraldehyde-3-phosphate dehydrogenase-like [K00134; EC 1.2.1.12]
  118852229: glyceraldehyde-3-phosphate dehydrogenase-like [K00134; EC 1.2.1.12]
  118853483: glyceraldehyde-3-phosphate dehydrogenase-like [K00134; EC 1.2.1.12]
  118854086: glyceraldehyde-3-phosphate dehydrogenase-like [K00134; EC 1.2.1.12]
  WNT2 (118851717): wingless-type MMTV integration site family, member 2 [K00182]
  WNT2B (118856739): wingless-type MMTV integration site family, member 2 [K00182]
  SDHA (118846489): succinate dehydrogenase (ubiquinone) flavoprotein subunit [K00234; EC 1.3.5.1]
  SDHB (118838936): succinate dehydrogenase (ubiquinone) iron-sulfur subunit [K00235; EC 1.3.5.1]
  SDHC (118857134): succinate dehydrogenase (ubiquinone) cytochrome b560 subunit [K00236]
  SDHD (118837806): succinate dehydrogenase (ubiquinone) membrane anchor subunit [K00237]
  WNT4 (118835426): wingless-type MMTV integration site family, member 4 [K00408]
  CYTB (803536): ubiquinol-cytochrome c reductase cytochrome b subunit [K00412]
  118831202: ubiquinol-cytochrome c reductase core subunit 1 [K00414]
  118834032: ubiquinol-cytochrome c reductase core subunit 2 [K00415]
  118843545: cytochrome b-c1 complex subunit 8 [K00418]
  118831410: ubiquinol-cytochrome c reductase subunit 9 [K00419]
  WNT5A (118831581): wingless-type MMTV integration site family, member 5 [K00444]
  WNT5B (118852083): wingless-type MMTV integration site family, member 5 [K00444]
  WNT6 (118845462): wingless-type MMTV integration site family, member 6 [K00445]
  WNT7A (118831618): wingless-type MMTV integration site family, member 7 [K00572]
  WNT7B (118849996): wingless-type MMTV integration site family, member 7 [K00572]
  PIK3C3 (118857205): phosphatidylinositol 3-kinase [K00914; EC 2.7.1.137]
  PIK3CD (118835812): phosphatidylinositol-4,5-bisphosphate 3-kinase catalytic subunit alpha/beta/delta [K00922; EC 2.7.1.153]
  PIK3CB (118838362): phosphatidylinositol-4,5-bisphosphate 3-kinase catalytic subunit alpha/beta/delta [K00922; EC 2.7.1.153]
  PIK3CA (118845776): phosphatidylinositol-4,5-bisphosphate 3-kinase catalytic subunit alpha/beta/delta [K00922; EC 2.7.1.153]
  LPL (118843515): lipoprotein lipase [K01059; EC 3.1.1.34]
  WNT9A (118830715): wingless-type MMTV integration site family, member 9 [K01064]
  WNT9B (118849202): wingless-type MMTV integration site family, member 9 [K01064]
  WNT10A (118849183): wingless-type MMTV integration site family, member 10 [K01357]
  WNT10B (118851886): wingless-type MMTV integration site family, member 10 [K01357]
  CAPN1 (118853516): calpain-1 [K01367; EC 3.4.22.52]
  WNT11 (118839703): wingless-type MMTV integration site family, member 11 [K01384]
  MME (118846283): neprilysin [K01389; EC 3.4.24.11]
  IDE (118828184): insulysin [K01408; EC 3.4.24.56]
  WNT16 (118852247): wingless-type MMTV integration site family, member 16 [K01558]
  APAF1 (118852280): apoptotic protease-activating factor [K02084]
  APC2 (118827958): (RefSeq) adenomatous polyposis coli protein 2 [K02085]
  APC (118833594): (RefSeq) adenomatous polyposis coli protein [K02085]
  CDK5 (118849491): cyclin-dependent kinase 5 [K02090; EC 2.7.11.22]
  CTNNB1 (118850041): catenin beta 1 [K02105]
  ATP8 (803534): F-type H+-transporting ATPase subunit 8 [K02125]
  ATP6 (803537): F-type H+-transporting ATPase subunit a [K02126]
  ATP5PB (118855872): F-type H+-transporting ATPase subunit b [K02127]
  ATP5MC3 (118837821): ATP synthase F(0) complex subunit C3, mitochondrial [K02128]
  118843883: ATP synthase F(0) complex subunit C2, mitochondrial-like [K02128]
  ATP5MC1 (118845447): ATP synthase F(0) complex subunit C1, mitochondrial [K02128]
  118848320: ATP synthase F(0) complex subunit C2, mitochondrial-like [K02128]
  118834075: F-type H+-transporting ATPase subunit 6 [K02131]
  ATP5PF (118840429): F-type H+-transporting ATPase subunit 6 [K02131]
  ATP5F1A (118850108): F-type H+-transporting ATPase subunit alpha [K02132]
  118853556: F-type H+-transporting ATPase subunit alpha [K02132]
  ATP5F1B (118850426): F-type H+-transporting ATPase subunit beta [K02133; EC 7.1.2.2]
  ATP5F1E (118841122): F-type H+-transporting ATPase subunit epsilon [K02135]
  118853554: F-type H+-transporting ATPase subunit epsilon [K02135]
  ATP5F1C (118850595): F-type H+-transporting ATPase subunit gamma [K02136]
  118838256: F-type H+-transporting ATPase subunit O [K02137]
  ATP5PO (118839380): F-type H+-transporting ATPase subunit O [K02137]
  118831468: ATP synthase subunit d, mitochondrial-like [K02138]
  118835241: ATP synthase subunit d, mitochondrial-like isoform X1 [K02138]
  AXIN1 (118831051): (RefSeq) axin-1 isoform X1 [K02157]
  BAD (118852834): Bcl-2-antagonist of cell death [K02158]
  DKK1 (118830350): dickkopf 1/2/4 [K02165]
  DKK4 (118843635): dickkopf 1/2/4 [K02165]
  DKK2 (118855460): dickkopf 1/2/4 [K02165]
  CALM1 (118828114): (RefSeq) LOW QUALITY PROTEIN: calmodulin-1 [K02183]
  CALML4 (118828843): (RefSeq) calmodulin-like protein 4 [K02183]
  118831351: calmodulin-1-like [K02183]
  118834006: calmodulin-1-like [K02183]
  CALML6 (118835477): (RefSeq) calmodulin-like protein 6 [K02183]
  CALM3 (118840117): (RefSeq) calmodulin-3 [K02183]
  118840414: calmodulin-1-like [K02183]
  CALM2 (118842940): (RefSeq) calmodulin-2 [K02183]
  118843074: neo-calmodulin-like [K02183]
  118850235: calmodulin-1-like [K02183]
  118850478: calmodulin-A-like [K02183]
  CASP3 (118853359): caspase 3 [K02187; EC 3.4.22.56]
  118853360: caspase 3 [K02187; EC 3.4.22.56]
  FZD2 (118845521): frizzled 2 [K02235]
  COX1 (803526): cytochrome c oxidase subunit 1 [K02256; EC 7.1.1.9]
  COX3 (803530): cytochrome c oxidase subunit 3 [K02262]
  118853668: cytochrome c oxidase subunit 4 isoform 1, mitochondrial-like [K02263]
  118827856: cytochrome c oxidase subunit 6c [K02268]
  118857788: uncharacterized protein LOC118857788 [K02270]
  118839086: cytochrome c oxidase subunit 7C, mitochondrial [K02272]
  FZD3 (118844306): frizzled 3 [K02329]
  DVL1 (118837868): segment polarity protein dishevelled [K02353]
  DVL3 (118856598): segment polarity protein dishevelled [K02353]
  DVL2 (118858288): segment polarity protein dishevelled [K02353]
  FZD4 (118839680): frizzled 4 [K02354]
  FADD (118852616): FAS-associated death domain protein [K02373]
  FZD5 (118849067): frizzled 5/8 [K02375]
  FZD8 (118851959): frizzled 5/8 [K02375]
  FZD6 (118834371): frizzled 6 [K02376]
  FZD7 (118848414): frizzled 1/7 [K02432]
  FZD1 (118851931): frizzled 1/7 [K02432]
  NFKB1 (118853637): nuclear factor NF-kappa-B p105 subunit [K02580]
  PIK3R2 (118829571): phosphoinositide-3-kinase regulatory subunit alpha/beta/delta [K02649]
  118848204: phosphoinositide-3-kinase regulatory subunit alpha/beta/delta [K02649]
  PIK3R1 (118852707): phosphoinositide-3-kinase regulatory subunit alpha/beta/delta [K02649]
  118853664: 20S proteasome subunit alpha 6 [K02725; EC 3.4.25.1]
  PSMA1 (118854504): 20S proteasome subunit alpha 6 [K02725; EC 3.4.25.1]
  PSMA2 (118831886): 20S proteasome subunit alpha 2 [K02726; EC 3.4.25.1]
  PSMA3 (118828723): 20S proteasome subunit alpha 7 [K02727; EC 3.4.25.1]
  PSMA4 (118829995): 20S proteasome subunit alpha 3 [K02728; EC 3.4.25.1]
  PSMA5 (118858169): 20S proteasome subunit alpha 5 [K02729; EC 3.4.25.1]
  PSMA6 (118844520): 20S proteasome subunit alpha 1 [K02730; EC 3.4.25.1]
  PSMA8 (118831528): 20S proteasome subunit alpha 4 [K02731; EC 3.4.25.1]
  PSMA7 (118841359): 20S proteasome subunit alpha 4 [K02731; EC 3.4.25.1]
  118830963: 20S proteasome subunit beta 3 [K02735; EC 3.4.25.1]
  PSMB3 (118846157): 20S proteasome subunit beta 3 [K02735; EC 3.4.25.1]
  118845852: 20S proteasome subunit beta 7 [K02736; EC 3.4.25.1]
  PSMB4 (118857232): 20S proteasome subunit beta 7 [K02736; EC 3.4.25.1]
  118828009: LOW QUALITY PROTEIN: proteasome subunit beta type-5-like [K02737; EC 3.4.25.1]
  118836932: 20S proteasome subunit beta 2 [K02739; EC 3.4.25.1]
  PSMB7 (118841513): 20S proteasome subunit beta 2 [K02739; EC 3.4.25.1]
  118851647: GTPase HRas [K02833]
  HRAS (118853447): GTPase HRas [K02833]
  FZD10 (118834477): frizzled 9/10 [K02842]
  FZD9 (118857315): frizzled 9/10 [K02842]
  PSMD2 (118856797): 26S proteasome regulatory subunit N1 [K03028]
  118852076: 26S proteasome regulatory subunit N10 [K03029]
  118833449: 26S proteasome regulatory subunit N11 [K03030]
  PSMD14 (118839321): 26S proteasome regulatory subunit N11 [K03030]
  PSMD8 (118840404): 26S proteasome regulatory subunit N12 [K03031]
  118843341: 26S proteasome regulatory subunit N12 [K03031]
  PSMD1 (118856580): 26S proteasome regulatory subunit N2 [K03032]
  PSMD3 (118848266): 26S proteasome regulatory subunit N3 [K03033]
  PSMD12 (118848141): 26S proteasome regulatory subunit N5 [K03035]
  PSMD11 (118856878): 26S proteasome regulatory subunit N6 [K03036]
  PSMD6 (118831905): 26S proteasome regulatory subunit N7 [K03037]
  PSMD7 (118843853): 26S proteasome regulatory subunit N8 [K03038]
  PSMD13 (118855397): 26S proteasome regulatory subunit N9 [K03039]
  PSMC2 (118852066): 26S proteasome regulatory subunit T1 [K03061]
  PSMC1 (118828753): 26S proteasome regulatory subunit T2 [K03062]
  PSMC4 (118839039): 26S proteasome regulatory subunit T3 [K03063]
  118837977: 26S proteasome regulatory subunit T4 [K03064]
  PSMC6 (118843016): 26S proteasome regulatory subunit T4 [K03064]
  PSMC3 (118854414): 26S proteasome regulatory subunit T5 [K03065]
  PSMC5 (118846464): 26S proteasome regulatory subunit T6 [K03066]
  LRP6 (118849819): low density lipoprotein receptor-related protein 5/6 [K03068]
  LRP5 (118853296): low density lipoprotein receptor-related protein 5/6 [K03068]
  GSK3B (118838833): glycogen synthase kinase 3 beta [K03083; EC 2.7.11.26]
  FRAT2 (118827857): frequently rearranged in advanced T-cell lymphomas 2 [K03096]
  CSNK2A1 (118841564): casein kinase II subunit alpha [K03097; EC 2.7.11.1]
  CSNK2A2 (118843003): casein kinase II subunit alpha [K03097; EC 2.7.11.1]
  TNF (118858032): tumor necrosis factor [K03156]
  TNFRSF1A (118852167): tumor necrosis factor receptor superfamily member 1A [K03158]
  TRAF2 (118844724): TNF receptor-associated factor 2 [K03173; EC 2.3.2.27]
  WNT1 (118849719): wingless-type MMTV integration site family, member 1 [K03209]
  EIF2S1 (118828147): translation initiation factor 2 subunit 1 [K03237]
  CAPN2 (118846451): calpain-2 [K03853; EC 3.4.22.53]
  ND1 (803525): NADH-ubiquinone oxidoreductase chain 1 [K03878; EC 7.1.1.2]
  ND2 (803527): NADH-ubiquinone oxidoreductase chain 2 [K03879; EC 7.1.1.2]
  ND3 (803532): NADH-ubiquinone oxidoreductase chain 3 [K03880; EC 7.1.1.2]
  ND4 (803531): NADH-ubiquinone oxidoreductase chain 4 [K03881; EC 7.1.1.2]
  ND4L (803528): NADH-ubiquinone oxidoreductase chain 4L [K03882; EC 7.1.1.2]
  ND5 (803529): NADH-ubiquinone oxidoreductase chain 5 [K03883; EC 7.1.1.2]
  ND6 (803533): NADH-ubiquinone oxidoreductase chain 6 [K03884; EC 7.1.1.2]
  NDUFS1 (118846101): NADH dehydrogenase (ubiquinone) Fe-S protein 1 [K03934; EC 7.1.1.2]
  NDUFS2 (118858038): NADH dehydrogenase (ubiquinone) Fe-S protein 2 [K03935; EC 7.1.1.2]
  NDUFS3 (118852895): NADH dehydrogenase (ubiquinone) Fe-S protein 3 [K03936; EC 7.1.1.2]
  NDUFS4 (118851019): NADH dehydrogenase (ubiquinone) Fe-S protein 4 [K03937]
  NDUFS5 (118835620): NADH dehydrogenase [ubiquinone] iron-sulfur protein 5 [K03938]
  NDUFS7 (118833848): NADH dehydrogenase (ubiquinone) Fe-S protein 7 [K03940; EC 7.1.1.2]
  NDUFS8 (118853694): NADH dehydrogenase (ubiquinone) Fe-S protein 8 [K03941; EC 7.1.1.2]
  NDUFV1 (118855388): NADH dehydrogenase (ubiquinone) flavoprotein 1 [K03942; EC 7.1.1.2]
  NDUFV2 (118845956): NADH dehydrogenase (ubiquinone) flavoprotein 2 [K03943; EC 7.1.1.2]
  118857234: NADH dehydrogenase (ubiquinone) flavoprotein 2 [K03943; EC 7.1.1.2]
  NDUFV3 (118838494): NADH dehydrogenase (ubiquinone) flavoprotein 3 [K03944]
  NDUFA2 (118841644): NADH dehydrogenase (ubiquinone) 1 alpha subcomplex subunit 2 [K03946]
  118850093: NADH dehydrogenase (ubiquinone) 1 alpha subcomplex subunit 2 [K03946]
  118837312: NADH dehydrogenase (ubiquinone) 1 alpha subcomplex subunit 4 [K03948]
  COXFA4L2 (118850551): NADH dehydrogenase (ubiquinone) 1 alpha subcomplex subunit 4 [K03948]
  COXFA4 (118852070): NADH dehydrogenase (ubiquinone) 1 alpha subcomplex subunit 4 [K03948]
  NDUFA5 (118850455): NADH dehydrogenase (ubiquinone) 1 alpha subcomplex subunit 5 [K03949]
  118853602: NADH dehydrogenase (ubiquinone) 1 alpha subcomplex subunit 5 [K03949]
  118830234: NADH dehydrogenase (ubiquinone) 1 alpha subcomplex subunit 6 [K03950]
  NDUFA6 (118851553): NADH dehydrogenase (ubiquinone) 1 alpha subcomplex subunit 6 [K03950]
  118856376: NADH dehydrogenase [ubiquinone] 1 alpha subcomplex subunit 7-like [K03951]
  NDUFA8 (118840755): NADH dehydrogenase (ubiquinone) 1 alpha subcomplex subunit 8 [K03952]
  NDUFA9 (118850342): NADH dehydrogenase (ubiquinone) 1 alpha subcomplex subunit 9 [K03953]
  NDUFA10 (118858088): NADH dehydrogenase (ubiquinone) 1 alpha subcomplex subunit 10 [K03954]
  NDUFAB1 (118830612): NADH dehydrogenase (ubiquinone) 1 alpha/beta subcomplex 1, acyl-carrier protein [K03955]
  NDUFA11 (118828289): NADH dehydrogenase (ubiquinone) 1 alpha subcomplex subunit 11 [K03956]
  118846359: NADH dehydrogenase [ubiquinone] 1 beta subcomplex subunit 1 [K03957]
  NDUFB3 (118847765): NADH dehydrogenase (ubiquinone) 1 beta subcomplex subunit 3 [K03959]
  NDUFB4 (118840062): NADH dehydrogenase (ubiquinone) 1 beta subcomplex subunit 4 [K03960]
  118838773: NADH dehydrogenase [ubiquinone] 1 beta subcomplex subunit 5, mitochondrial-like [K03961]
  NDUFB6 (118830668): NADH dehydrogenase (ubiquinone) 1 beta subcomplex subunit 6 [K03962]
  NDUFB8 (118830342): NADH dehydrogenase (ubiquinone) 1 beta subcomplex subunit 8 [K03964]
  118831775: NADH dehydrogenase (ubiquinone) 1 beta subcomplex subunit 8 [K03964]
  NDUFB9 (118856026): NADH dehydrogenase (ubiquinone) 1 beta subcomplex subunit 9 [K03965]
  NDUFB10 (118830588): NADH dehydrogenase (ubiquinone) 1 beta subcomplex subunit 10 [K03966]
  NDUFC1 (118853986): NADH dehydrogenase (ubiquinone) 1 subunit C1 [K03967]
  CHRM1 (118852700): muscarinic acetylcholine receptor M1 [K04129]
  CHRM3 (118846717): muscarinic acetylcholine receptor M3 [K04131]
  CHRM5 (118829971): muscarinic acetylcholine receptor M5 [K04133]
  PPP3CB (118830262): (RefSeq) serine/threonine-protein phosphatase 2B catalytic subunit beta isoform isoform X1 [K04348; EC 3.1.3.16]
  PPP3CC (118841495): (RefSeq) serine/threonine-protein phosphatase 2B catalytic subunit gamma isoform isoform X1 [K04348; EC 3.1.3.16]
  PPP3CA (118852891): (RefSeq) serine/threonine-protein phosphatase 2B catalytic subunit alpha isoform isoform X1 [K04348; EC 3.1.3.16]
  BRAF (118851882): B-Raf proto-oncogene serine/threonine-protein kinase [K04365; EC 2.7.11.1]
  RAF1 (118831413): RAF proto-oncogene serine/threonine-protein kinase [K04366; EC 2.7.11.1]
  MAP2K1 (118829086): mitogen-activated protein kinase kinase 1 [K04368; EC 2.7.12.2]
  MAP2K2 (118849940): mitogen-activated protein kinase kinase 2 [K04369; EC 2.7.12.2]
  MAPK3 (118830980): mitogen-activated protein kinase 1/3 [K04371; EC 2.7.11.24]
  MAPK1 (118847476): mitogen-activated protein kinase 1/3 [K04371; EC 2.7.11.24]
  ATF4 (118852245): cyclic AMP-dependent transcription factor ATF-4 [K04374]
  MAPT (118846107): (RefSeq) microtubule-associated protein tau isoform X1 [K04380]
  IL1A (118842699): interleukin-1 alpha [K04383]
  AXIN2 (118848615): axin 2 [K04385]
  FAS (118829236): tumor necrosis factor receptor superfamily member 6 isoform X1 [K04390]
  CASP7 (118859088): caspase 7 [K04397; EC 3.4.22.60]
  CASP8 (118848172): caspase 8 [K04398; EC 3.4.22.61]
  CASP9 (118838312): (RefSeq) caspase-9 [K04399; EC 3.4.22.62]
  MAP3K5 (118857010): mitogen-activated protein kinase kinase kinase 5 [K04426; EC 2.7.11.25]
  MAP2K7 (118834643): mitogen-activated protein kinase kinase 7 [K04431; EC 2.7.12.2]
  MAPK8 (118828245): mitogen-activated protein kinase 8/9/10 (c-Jun N-terminal kinase) [K04440; EC 2.7.11.24]
  MAPK9 (118844016): mitogen-activated protein kinase 8/9/10 (c-Jun N-terminal kinase) [K04440; EC 2.7.11.24]
  MAPK10 (118852741): mitogen-activated protein kinase 8/9/10 (c-Jun N-terminal kinase) [K04440; EC 2.7.11.24]
  DDIT3 (118850381): DNA damage-inducible transcript 3 [K04452]
  AKT2 (118838525): RAC serine/threonine-protein kinase [K04456; EC 2.7.11.1]
  AKT1 (118843286): RAC serine/threonine-protein kinase [K04456; EC 2.7.11.1]
  AKT3 (118846414): RAC serine/threonine-protein kinase [K04456; EC 2.7.11.1]
  CHUK (118828849): inhibitor of nuclear factor kappa-B kinase subunit alpha [K04467; EC 2.7.11.10]
  PSEN1 (118828181): presenilin 1 [K04505; EC 3.4.23.-]
  IL1B (118844336): interleukin-1 beta [K04519]
  APP (118835857): amyloid-beta precursor protein isoform X1 [K04520]
  BACE1 (118838657): beta-site APP-cleaving enzyme 1 (memapsin 2) [K04521; EC 3.4.23.46]
  PSEN2 (118848403): presenilin 2 [K04522; EC 3.4.23.-]
  APOE (118836011): apolipoprotein E [K04524]
  118849589: apolipoprotein E [K04524]
  INS (118852918): insulin [K04526]
  INSR (118849075): insulin receptor [K04527; EC 2.7.10.1]
  APBB1 (118839648): amyloid beta A4 precursor protein-binding family B member 1 [K04529]
  NAE1 (118844483): NEDD8-activating enzyme E1 regulatory subunit [K04532]
  LRP1 (118849857): low-density lipoprotein receptor-related protein 1 (alpha-2-macroglobulin receptor) [K04550]
  GRM5 (118836706): metabotropic glutamate receptor 5 [K04604]
  GNAQ (118831200): guanine nucleotide-binding protein G(q) subunit alpha [K04634]
  BID (118850136): BH3 interacting domain death agonist [K04726]
  RELA (118853831): transcription factor p65 [K04735]
  118828734: nicotinic acetylcholine receptor alpha-7 [K04809]
  CACNA1C (118849734): voltage-dependent calcium channel L type alpha-1C [K04850]
  CACNA1D (118830781): voltage-dependent calcium channel L type alpha-1D [K04851]
  CACNA1S (118846041): voltage-dependent calcium channel L type alpha-1S [K04857]
  ITPR1 (118830947): (RefSeq) inositol 1,4,5-trisphosphate receptor type 1 isoform X1 [K04958]
  ITPR2 (118849843): inositol 1,4,5-triphosphate receptor type 2 [K04959]
  ITPR3 (118856813): (RefSeq) inositol 1,4,5-trisphosphate receptor type 3 [K04960]
  RYR3 (118829804): ryanodine receptor 3 [K04963]
  GRIN1 (118843589): glutamate receptor ionotropic, NMDA 1 [K05208]
  GRIN2A (118832103): glutamate receptor ionotropic, NMDA 2A [K05209]
  GRIN2B (118851147): glutamate receptor ionotropic, NMDA 2B [K05210]
  GRIN2C (118848043): glutamate receptor ionotropic, NMDA 2C [K05211]
  GRIN2D (118840373): glutamate receptor ionotropic, NMDA 2D [K05212]
  IL6 (118852003): interleukin-6 [K05405]
  CSF1 (118856620): macrophage colony-stimulating factor 1 [K05453]
  ATP2A1 (118830870): P-type Ca2+ transporter type 2A [K05853; EC 7.2.2.10]
  ATP2A2 (118833312): P-type Ca2+ transporter type 2A [K05853; EC 7.2.2.10]
  ATP2A3 (118846113): P-type Ca2+ transporter type 2A [K05853; EC 7.2.2.10]
  PLCB2 (118828622): phosphatidylinositol phospholipase C, beta [K05858; EC 3.1.4.11]
  PLCB1 (118841591): phosphatidylinositol phospholipase C, beta [K05858; EC 3.1.4.11]
  PLCB4 (118843823): phosphatidylinositol phospholipase C, beta [K05858; EC 3.1.4.11]
  PLCB3 (118853803): phosphatidylinositol phospholipase C, beta [K05858; EC 3.1.4.11]
  VDAC1 (118843037): voltage-dependent anion channel protein 1 [K05862]
  SLC25A6 (118836114): solute carrier family 25 (mitochondrial adenine nucleotide translocator), member 4/5/6/31 [K05863]
  118840413: solute carrier family 25 (mitochondrial adenine nucleotide translocator), member 4/5/6/31 [K05863]
  SLC25A31 (118853548): solute carrier family 25 (mitochondrial adenine nucleotide translocator), member 4/5/6/31 [K05863]
  SLC25A4 (118854175): solute carrier family 25 (mitochondrial adenine nucleotide translocator), member 4/5/6/31 [K05863]
  118856998: solute carrier family 25 (mitochondrial adenine nucleotide translocator), member 4/5/6/31 [K05863]
  ADAM17 (118841488): disintegrin and metalloproteinase domain-containing protein 17 [K06059; EC 3.4.24.86]
  PSENEN (118839063): presenilin enhancer 2 [K06170]
  NCSTN (118847643): nicastrin [K06171]
  APH1B (118828657): gamma-secretase subunit APH-1 [K06172]
  APH1A (118858117): gamma-secretase subunit APH-1 [K06172]
  PPP3R1 (118843646): (RefSeq) calcineurin subunit B type 1 [K06268]
  ADRM1 (118841386): 26S proteasome regulatory subunit N13 [K06691]
  PSMD9 (118830876): 26S proteasome regulatory subunit N4 [K06693]
  ADAM10 (118828589): disintegrin and metalloproteinase domain-containing protein 10 [K06704; EC 3.4.24.81]
  118832264: disintegrin and metalloproteinase domain-containing protein 10 [K06704; EC 3.4.24.81]
  IRS4 (118833028): insulin receptor substrate 2 [K07187]
  IRS2 (118845896): insulin receptor substrate 2 [K07187]
  MTOR (118835837): serine/threonine-protein kinase mTOR [K07203; EC 2.7.11.1]
  IKBKB (118843636): inhibitor of nuclear factor kappa-B kinase subunit beta [K07209; EC 2.7.11.10]
  IKBKG (118833128): inhibitor of nuclear factor kappa-B kinase subunit gamma [K07210]
  118846214: tubulin alpha-1D chain [K07374]
  118846251: tubulin alpha-8 chain [K07374]
  118848428: tubulin alpha-3 chain [K07374]
  118852010: tubulin alpha-1B chain [K07374]
  118829841: tubulin beta [K07375]
  TUBB2B (118836233): tubulin beta [K07375]
  118837789: tubulin beta [K07375]
  TUBB4B (118840989): tubulin beta [K07375]
  TUBB3 (118841560): tubulin beta [K07375]
  TUBB1 (118841950): tubulin beta [K07375]
  TUBB6 (118849968): tubulin beta [K07375]
  118850031: tubulin beta [K07375]
  118853228: tubulin beta [K07375]
  TUBB4A (118858556): tubulin beta [K07375]
  TUBB (118858597): tubulin beta [K07375]
  BACE2 (118838319): beta-site APP-cleaving enzyme 2 (memapsin 1) [K07747; EC 3.4.23.45]
  118830561: GTPase HRas-like [K07827]
  118833361: ras-like protein [K07827]
  NRAS (118856865): GTPase NRas [K07828]
  NOX1 (118832853): NADPH oxidase 1 [K08008]
  118833034: serine/threonine-protein kinase ULK2 [K08269; EC 2.7.11.1]
  ULK2 (118856137): serine/threonine-protein kinase ULK2 [K08269; EC 2.7.11.1]
  118828019: autophagy-related protein 13 [K08331]
  ATG13 (118853171): autophagy-related protein 13 [K08331]
  PIK3R4 (118850612): phosphoinositide-3-kinase, regulatory subunit 4 [K08333; EC 2.7.11.1]
  BECN1 (118847487): beclin [K08334]
  HSD17B10 (118832785): 3-hydroxyacyl-CoA dehydrogenase / 3-hydroxy-2-methylbutyryl-CoA dehydrogenase [K08683; EC 1.1.1.35, 1.1.1.178]
  ARAF (118832833): A-Raf proto-oncogene serine/threonine-protein kinase [K08845; EC 2.7.11.1]
  ERN1 (118847444): serine/threonine-protein kinase/endoribonuclease IRE1 [K08852; EC 2.7.11.1, 3.1.26.-]
  EIF2AK3 (118844047): eukaryotic translation initiation factor 2-alpha kinase 3 [K08860; EC 2.7.11.1]
  CSNK1E (118850619): casein kinase 1, epsilon [K08960; EC 2.7.11.1]
  XBP1 (118831060): X box-binding protein 1 [K09027]
  ATF6 (118845690): cyclic AMP-dependent transcription factor ATF-6 alpha [K09054]
  PPIF (118828788): peptidyl-prolyl isomerase F (cyclophilin D) [K09565; EC 5.2.1.8]
  KIF5C (118838021): kinesin family member 5 (plus-end-directed kinesin ATPase) [K10396; EC 5.6.1.3]
  KIF5B (118849808): kinesin family member 5 (plus-end-directed kinesin ATPase) [K10396; EC 5.6.1.3]
  KIF5A (118850743): kinesin family member 5 (plus-end-directed kinesin ATPase) [K10396; EC 5.6.1.3]
  KLC3 (118838239): kinesin light chain [K10407]
  KLC1 (118841315): kinesin light chain [K10407]
  KLC2 (118854087): kinesin light chain [K10407]
  KLC4 (118856539): kinesin light chain [K10407]
  SEM1 (118851407): 26 proteasome complex subunit DSS1 [K10881]
  NDUFB11 (118837449): NADH dehydrogenase (ubiquinone) 1 beta subcomplex subunit 11 [K11351]
  118847342: NADH dehydrogenase (ubiquinone) 1 beta subcomplex subunit 11 [K11351]
  NDUFA12 (118850734): NADH dehydrogenase (ubiquinone) 1 alpha subcomplex subunit 12 [K11352]
  NDUFA13 (118834081): NADH dehydrogenase (ubiquinone) 1 alpha subcomplex subunit 13 [K11353]
  CDK5R1 (118858525): cyclin-dependent kinase 5 activator 1 [K11716]
  PTGS2 (118846778): prostaglandin-endoperoxide synthase 2 [K11987; EC 1.14.99.1]
  NOS1 (118833681): nitric-oxide synthase, brain [K13240; EC 1.14.13.39]
  NOS2 (118857476): nitric-oxide synthase, inducible [K13241; EC 1.14.13.39]
  SLC39A2 (118829233): solute carrier family 39 (zinc transporter), member 1/2/3 [K14709]
  SLC39A3 (118833517): solute carrier family 39 (zinc transporter), member 1/2/3 [K14709]
  SLC39A1 (118848012): solute carrier family 39 (zinc transporter), member 1/2/3 [K14709]
  SLC39A4 (118843965): solute carrier family 39 (zinc transporter), member 4 [K14710]
  SLC39A5 (118849981): solute carrier family 39 (zinc transporter), member 5 [K14711]
  SLC39A6 (118833835): solute carrier family 39 (zinc transporter), member 6 [K14712]
  SLC39A7 (118856105): solute carrier family 39 (zinc transporter), member 7 [K14713]
  SLC39A8 (118854042): solute carrier family 39 (zinc transporter), member 8 [K14714]
  SLC39A9 (118827871): solute carrier family 39 (zinc transporter), member 9 [K14715]
  SLC39A10 (118835773): solute carrier family 39 (zinc transporter), member 10 [K14716]
  SLC39A11 (118846585): solute carrier family 39 (zinc transporter), member 11 [K14717]
  VDAC2 (118828764): voltage-dependent anion channel protein 2 [K15040]
  118835581: voltage-dependent anion channel protein 3 [K15041]
  VDAC3 (118841769): voltage-dependent anion channel protein 3 [K15041]
  IRS1 (118845823): insulin receptor substrate 1 [K16172]
  EIF2AK2 (118843195): (RefSeq) interferon-induced, double-stranded RNA-activated protein kinase [K16195; EC 2.7.11.1]
  RB1CC1 (118844403): (RefSeq) RB1-inducible coiled-coil protein 1 isoform X1 [K17589]
  ATG14 (118828409): beclin 1-associated autophagy-related key regulator [K17889]
  ATG2B (118841449): autophagy-related protein 2 [K17906]
  ATG2A (118853391): autophagy-related protein 2 [K17906]
  WIPI2 (118833821): autophagy-related protein 18 [K17908]
  WIPI1 (118845997): autophagy-related protein 18 [K17908]
  AMBRA1 (118853094): activating molecule in BECN1-regulated autophagy protein 1 [K17985]
  AGER (118856185): receptor for advanced glycosylation end products [K19722]
  ATG101 (118852390): autophagy-related protein 101 [K19730]
  RTN4 (118841448): reticulon-4 [K20720]
  RTN3 (118852902): reticulon-3 [K20723]
  MCU (118830246): calcium uniporter protein, mitochondrial [K20858]
  NRBF2 (118830152): nuclear receptor-binding factor 2 [K21246]
  118844429: nuclear receptor-binding factor 2 [K21246]
  ULK1 (118835764): serine/threonine-protein kinase ULK1 [K21357; EC 2.7.11.1]
  118831429: natural resistance-associated macrophage protein 2 [K21398]
  SLC11A2 (118849920): natural resistance-associated macrophage protein 2 [K21398]
  CYBB (118837897): NADPH oxidase 2 [K21421; EC 1.-.-.-]
  NOX4 (118838369): NADPH oxidase 4 [K21423; EC 1.6.3.-]
